Pathway: One carbon pool by folate - Methylomonas montana
KEGG pathway mmot00670
Organism: Methylomonas montana (Prokaryotes > Bacteria > other Gammaproteobacteria > Methylomonas)
Genes are placed on KEGG's reference pathway by orthology. The organism may not use every step.
Class: Metabolism > Metabolism of cofactors and vitamins

## C1-unit interconversion, prokaryotes (module M00140, complete in this genome)
Step 1: Tetrahydrofolate <=> 5,10-Methylenetetrahydrofolate. 5,10-Methylenetetrahydrofolate + Glycine + H2O <=> Tetrahydrofolate + L-Serine (R00945, EC 2.1.2.1). Catalysed by glycine hydroxymethyltransferase: glyA (QZJ86_11940).
Step 2: 5,10-Methylenetetrahydrofolate <=> 5,10-Methenyltetrahydrofolate. 5,10-Methylenetetrahydrofolate + NADP+ <=> 5,10-Methenyltetrahydrofolate + NADPH (R01220, EC 1.5.1.5). Catalysed by methylenetetrahydrofolate/methylenetetrahydromethanopterin dehydrogenase (NADP+): QZJ86_11930.
Step 3: 5,10-Methenyltetrahydrofolate <=> 10-Formyltetrahydrofolate. 5,10-Methenyltetrahydrofolate + H2O <=> 10-Formyltetrahydrofolate + H+ (R01655, EC 3.5.4.9). Catalysed by methenyltetrahydrofolate cyclohydrolase: QZJ86_16255.
Step 4: 10-Formyltetrahydrofolate <=> Tetrahydrofolate. Tetrahydrofolate + Formate + ATP <=> ADP + Orthophosphate + 10-Formyltetrahydrofolate (R00943, EC 6.3.4.3). Catalysed by formate--tetrahydrofolate ligase: QZJ86_10200.

## Methionine degradation (module M00035, partly present)
Step 1: L-Methionine => S-Adenosyl-L-methionine. Orthophosphate + Diphosphate + S-Adenosyl-L-methionine <=> ATP + L-Methionine + H2O (R00177, EC 2.5.1.6). Catalysed by S-adenosylmethionine synthetase: metK (QZJ86_03045).
Step 2: S-Adenosyl-L-methionine => S-Adenosyl-L-homocysteine. Reaction R04858. No gene is listed for this step.
Step 3: S-Adenosyl-L-homocysteine => L-Homocysteine. S-Adenosyl-L-homocysteine + H2O <=> Adenosine + L-Homocysteine (R00192, EC 3.13.2.1). Catalysed by adenosylhomocysteinase: ahcY (QZJ86_03050).
Step 4: L-Serine + L-Homocysteine => L-Cystathionine. Reaction R01290. No gene is listed for this step.

## Further reactions
  5-Methyltetrahydrofolate <=> Tetrahydrofolate. 5-Methyltetrahydrofolate + L-Homocysteine <=> Tetrahydrofolate + L-Methionine (R00946, EC 2.1.1.13). Catalysed by 5-methyltetrahydrofolate--homocysteine methyltransferase: metH (QZJ86_20475).
  Tetrahydrofolate <=> 5,10-Methylenetetrahydrofolate. [Protein]-S8-aminomethyldihydrolipoyllysine + Tetrahydrofolate <=> Dihydrolipoylprotein + 5,10-Methylenetetrahydrofolate + Ammonia (R04125, EC 2.1.2.10). Catalysed by glycine cleavage system T protein (aminomethyltransferase): gcvT (QZJ86_16515).
  5,10-Methylenetetrahydrofolate <=> Dihydrofolate. dUMP + 5,10-Methylenetetrahydrofolate <=> Dihydrofolate + dTMP (R02101, EC 2.1.1.45). Catalysed by thymidylate synthase: QZJ86_20655.
  Dihydrofolate <=> Tetrahydrofolate. Tetrahydrofolate + NAD+ <=> Dihydrofolate + NADH + H+ (R00936, EC 1.5.1.3). Catalysed by dihydrofolate reductase: QZJ86_21325.
  Dihydrofolate <=> Tetrahydrofolate. Tetrahydrofolate + NADP+ <=> Dihydrofolate + NADPH + H+ (R00939, EC 1.5.1.3). Catalysed by dihydrofolate reductase: QZJ86_21325.
  5,10-Methenyltetrahydrofolate => Folinic acid. Folinic acid <=> 5,10-Methenyltetrahydrofolate + H2O (R02300, EC 2.1.2.10). Catalysed by glycine cleavage system T protein (aminomethyltransferase): gcvT.
  Folinic acid => 5,10-Methenyltetrahydrofolate. ATP + Folinic acid + H+ <=> ADP + Orthophosphate + 5,10-Methenyltetrahydrofolate (R02301, EC 6.3.3.2). Catalysed by 5-formyltetrahydrofolate cyclo-ligase: QZJ86_06655.
  10-Formyltetrahydrofolate <=> Tetrahydrofolate. 10-Formyltetrahydrofolate + 1-(5'-Phosphoribosyl)-5-amino-4-imidazolecarboxamide <=> Tetrahydrofolate + 1-(5'-Phosphoribosyl)-5-formamido-4-imidazolecarboxamide (R04560, EC 2.1.2.3). Catalysed by phosphoribosylaminoimidazolecarboxamide formyltransferase / IMP cyclohydrolase: purH (QZJ86_15640).
  Folate => Tetrahydrofolate. Tetrahydrofolate + 2 NAD+ <=> Folate + 2 NADH + 2 H+ (R00937, EC 1.5.1.3). Catalysed by dihydrofolate reductase: QZJ86_21325.
  Folate => Tetrahydrofolate. Tetrahydrofolate + 2 NADP+ <=> Folate + 2 NADPH + 2 H+ (R00940, EC 1.5.1.3). Catalysed by dihydrofolate reductase: QZJ86_21325.
  Folate <=> Dihydrofolate. Dihydrofolate + NAD+ <=> Folate + NADH + H+ (R02235, EC 1.5.1.3). Catalysed by dihydrofolate reductase: QZJ86_21325.
  Folate <=> Dihydrofolate. Dihydrofolate + NADP+ <=> Folate + NADPH + H+ (R02236, EC 1.5.1.3). Catalysed by dihydrofolate reductase: QZJ86_21325.

## Other genes on the map
  gcvP (QZJ86_16510): aminomethyl-transferring glycine dehydrogenase [K00281; EC 1.4.4.2]
  lpdA (QZJ86_01190): dihydrolipoyl dehydrogenase [K00382; EC 1.8.1.4]
  gcvH (QZJ86_18295): glycine cleavage system protein GcvH [K02437]

## Modules complete in this genome
  Tetrahydrofolate biosynthesis, GTP => THF (M00126)
  C1-unit interconversion, prokaryotes (M00140)
  Glycine cleavage system (M00621)
